Metabolism and regulation

Organism: Physcomitrella patens
Source: Plant Reactome R-PPA-2744345; GO: metabolic process (GO:0008152)

Inferred computationally, by protein orthology, from the curated rice pathway; names of forms and residue numbers follow that pathway's proteins.

Child pathways:
- Generation of precursor metabolites and energy
- Amino acid metabolism
- Amine and polyamine biosynthesis
- Carbohydrate metabolism
- Cofactor biosyntheses
- Detoxification
- Hormone signaling, transport, and metabolism
- Secondary metabolism
- Fatty acid and lipid metabolism
- Inorganic nutrients metabolism
- Nucleotide metabolism
- Photorespiration

Participating genes (sub-pathways included) (990): LOC112272626, LOC112272639, LOC112272651, LOC112272654, LOC112272655, LOC112272659, LOC112272674, LOC112272707, LOC112272723, LOC112272755, LOC112272772, LOC112272778, LOC112272785, LOC112272825, LOC112272843, LOC112272885, LOC112272917, LOC112272933, LOC112273012, LOC112273038, LOC112273063, LOC112273064, LOC112273073, LOC112273127, LOC112273281, LOC112273300, LOC112273311, LOC112273324, LOC112273345, LOC112273373, LOC112273380, LOC112273435, LOC112273460, LOC112273469, LOC112273496, LOC112273501, LOC112273514, LOC112273519, LOC112273527, LOC112273559, LOC112273577, LOC112273592, LOC112273605, LOC112273607, LOC112273623, LOC112273637, LOC112273659, LOC112273665, LOC112273669, LOC112273705, LOC112273830, LOC112273833, LOC112273834, LOC112273837, LOC112273842, LOC112273855, LOC112273935, LOC112273956, LOC112273997, LOC112274010, LOC112274105, LOC112274118, LOC112274142, LOC112274147, LOC112274148, LOC112274216, LOC112274227, LOC112274247, LOC112274252, LOC112274268, LOC112274269, LOC112274278, LOC112274307, LOC112274346, LOC112274349, LOC112274371, LOC112274379, LOC112274401, LOC112274424, LOC112274445, LOC112274459, LOC112274461, LOC112274464, LOC112274517, LOC112274526, LOC112274637, LOC112274644, LOC112274661, LOC112274677, LOC112274681, LOC112274695, LOC112274711, LOC112274716, LOC112274747, LOC112274762, LOC112274766, LOC112274782, LOC112274881, LOC112274949, LOC112274955, LOC112274958, LOC112275026, LOC112275074, LOC112275080, LOC112275097, LOC112275153, LOC112275161, LOC112275178, LOC112275184, LOC112275198, LOC112275206, LOC112275224, LOC112275230, LOC112275244, LOC112275265, LOC112275295, LOC112275376, LOC112275381, LOC112275396, LOC112275459, LOC112275479, LOC112275488, LOC112275496, LOC112275510, LOC112275529, LOC112275594, LOC112275597, LOC112275635, LOC112275722, LOC112275765, LOC112275775, LOC112275784, LOC112275793, LOC112275867, LOC112275878, LOC112275885, LOC112275898, LOC112275905, LOC112275914, LOC112275933, LOC112275958, LOC112275989, LOC112275992, LOC112276030, LOC112276063, LOC112276065, LOC112276086, LOC112276094, LOC112276099, LOC112276102, LOC112276124, LOC112276129, LOC112276132, LOC112276136, LOC112276138, LOC112276147, LOC112276157, LOC112276163, LOC112276185, LOC112276214, LOC112276224, LOC112276239, LOC112276299, LOC112276308, LOC112276317, LOC112276322, LOC112276347, LOC112276351, LOC112276362, LOC112276369, LOC112276414, LOC112276523, LOC112276588, LOC112276694, LOC112276724, LOC112276736, LOC112276744, LOC112276750, LOC112276758, LOC112276771, LOC112276781, LOC112276800, LOC112276827, LOC112276859, LOC112276866, LOC112276872, LOC112276878, LOC112276884, LOC112276901, LOC112276928, LOC112276937, LOC112276938, LOC112276939, LOC112276969, LOC112276989, LOC112276996, LOC112277008, LOC112277042, LOC112277123, LOC112277143, LOC112277164, LOC112277165, LOC112277182, LOC112277304, LOC112277308, LOC112277318, LOC112277341, LOC112277388, LOC112277397, LOC112277420, LOC112277428, LOC112277457, LOC112277461, LOC112277495, LOC112277516, LOC112277534, LOC112277545, LOC112277549, LOC112277561, LOC112277636, LOC112277657, LOC112277704, LOC112277717, LOC112277736, LOC112277775, LOC112277797, LOC112277871, LOC112277927, LOC112278017, LOC112278061, LOC112278111, LOC112278222, LOC112278223, LOC112278228, LOC112278323, LOC112278354, LOC112278364, LOC112278371, LOC112278385, LOC112278436, LOC112278437, LOC112278452, LOC112278455, LOC112278499, LOC112278523, LOC112278534, LOC112278659, LOC112278702, LOC112278729, LOC112278756, LOC112278804, LOC112278816, LOC112278819, LOC112278863, LOC112278872, LOC112278873, LOC112278877, LOC112278883, LOC112278989, LOC112279055, LOC112279064, LOC112279073, LOC112279075, LOC112279094, LOC112279116, LOC112279130, LOC112279140, LOC112279164, LOC112279186, LOC112279201, LOC112279254, LOC112279271, LOC112279274, LOC112279424, LOC112279431, LOC112279509, LOC112279552, LOC112279603, LOC112279665, LOC112279681, LOC112279686, LOC112279710, LOC112279737, LOC112279776, LOC112279794, LOC112279802, LOC112279805, LOC112279843, LOC112279918, LOC112279919, LOC112279920, LOC112279936, LOC112280053, LOC112280084, LOC112280194, LOC112280196, LOC112280210, LOC112280260, LOC112280329, LOC112280335, LOC112280398, LOC112280417, LOC112280424, LOC112280433, LOC112280457, LOC112280467, LOC112280540, LOC112280560, LOC112280575, LOC112280577, LOC112280584, LOC112280606, LOC112280616, LOC112280653, LOC112280685, LOC112280703, LOC112280707, LOC112280792, LOC112280809, LOC112280833, LOC112280837, LOC112280861, LOC112280871, LOC112280879, LOC112280882, LOC112280904, LOC112280920, LOC112280972, LOC112280978, LOC112280991, LOC112281128, LOC112281223, LOC112281252, LOC112281293, LOC112281305, LOC112281308, LOC112281327, LOC112281333, LOC112281392, LOC112281404, LOC112281412, LOC112281415, LOC112281468, LOC112281469, LOC112281483, LOC112281497, LOC112281503, LOC112281506, LOC112281573, LOC112281642, LOC112281670, LOC112281699, LOC112281737, LOC112281772, LOC112281790, LOC112281814, LOC112281831, LOC112281833, LOC112281883, LOC112281899, LOC112281945, LOC112281962, LOC112282001, LOC112282057, LOC112282104, LOC112282133, LOC112282137, LOC112282252, LOC112282299, LOC112282312, LOC112282327, LOC112282336, LOC112282348, LOC112282351, LOC112282409, LOC112282413, LOC112282427, LOC112282447, LOC112282471, LOC112282539, LOC112282546, LOC112282596, LOC112282612, LOC112282626, LOC112282630, LOC112282633, LOC112282646, LOC112282668, LOC112282689, LOC112282708, LOC112282753, LOC112282775, LOC112282782, LOC112282856, LOC112282873, LOC112282879, LOC112282887, LOC112282909, LOC112282916, LOC112282929, LOC112282945, LOC112282977, LOC112282999, LOC112283004, LOC112283025, LOC112283081, LOC112283102, LOC112283119, LOC112283121, LOC112283141, LOC112283153, LOC112283216, LOC112283220, LOC112283222, LOC112283348, LOC112283380, LOC112283396, LOC112283457, LOC112283553, LOC112283566, LOC112283571, LOC112283572, LOC112283603, LOC112283658, LOC112283749, LOC112283759, LOC112283790, LOC112283808, LOC112283842, LOC112283846, LOC112283888, LOC112283904, LOC112283906, LOC112283934, LOC112283942, LOC112283943, LOC112283970, LOC112283994, LOC112284037, LOC112284082, LOC112284088, LOC112284110, LOC112284111, LOC112284209, LOC112284218, LOC112284227, LOC112284234, LOC112284247, LOC112284260, LOC112284288, LOC112284289, LOC112284296, LOC112284415, LOC112284471, LOC112284561, LOC112284577, LOC112284587, LOC112284621, LOC112284636, LOC112284651, LOC112284662, LOC112284729, LOC112284730, LOC112284739, LOC112284812, LOC112284833, LOC112284854, LOC112284909, LOC112284914, LOC112284961, LOC112284963, LOC112284966, LOC112285002, LOC112285008, LOC112285065, LOC112285090, LOC112285109, LOC112285115, LOC112285117, LOC112285124, LOC112285181, LOC112285193, LOC112285210, LOC112285229, LOC112285282, LOC112285294, LOC112285305, LOC112285311, LOC112285332, LOC112285349, LOC112285375, LOC112285379, LOC112285398, LOC112285444, LOC112285445, LOC112285492, LOC112285514, LOC112285521, LOC112285583, LOC112285646, LOC112285741, LOC112285759, LOC112285775, LOC112285842, LOC112285846, LOC112285862, LOC112285886, LOC112285899, LOC112285908, LOC112285939, LOC112285985, LOC112285992, LOC112286009, LOC112286024, LOC112286028, LOC112286030, LOC112286038, LOC112286080, LOC112286085, LOC112286110, LOC112286116, LOC112286139, LOC112286140, LOC112286164, LOC112286250, LOC112286255, LOC112286339, LOC112286347, LOC112286491, LOC112286556, LOC112286574, LOC112286577, LOC112286580, LOC112286643, LOC112286658, LOC112286665, LOC112286677, LOC112286678, LOC112286684, LOC112286687, LOC112286715, LOC112286790, LOC112286803, LOC112286818, LOC112286824, LOC112286832, LOC112286843, LOC112286870, LOC112286874, LOC112286914, LOC112286938, LOC112286939, LOC112286940, LOC112286951, LOC112286967, LOC112286994, LOC112287008, LOC112287048, LOC112287051, LOC112287070, LOC112287125, LOC112287135, LOC112287168, LOC112287210, LOC112287244, LOC112287251, LOC112287275, LOC112287296, LOC112287370, LOC112287423, LOC112287470, LOC112287491, LOC112287496, LOC112287561, LOC112287577, LOC112287603, LOC112287625, LOC112287650, LOC112287654, LOC112287672, LOC112287673, LOC112287700, LOC112287721, LOC112287756, LOC112287761, LOC112287803, LOC112287846, LOC112287860, LOC112287872, LOC112287898, LOC112287903, LOC112287991, LOC112288009, LOC112288011, LOC112288072, LOC112288099, LOC112288133, LOC112288136, LOC112288197, LOC112288207, LOC112288223, LOC112288230, LOC112288272, LOC112288313, LOC112288360, LOC112288376, LOC112288452, LOC112288549, LOC112288567, LOC112288602, LOC112288649, LOC112288676, LOC112288709, LOC112288744, LOC112288761, LOC112288778, LOC112288803, LOC112288826, LOC112288840, LOC112288859, LOC112288862, LOC112288913, LOC112288947, LOC112288975, LOC112288984, LOC112289009, LOC112289028, LOC112289031, LOC112289047, LOC112289050, LOC112289126, LOC112289133, LOC112289135, LOC112289158, LOC112289166, LOC112289169, LOC112289189, LOC112289245, LOC112289302, LOC112289310, LOC112289411, LOC112289435, LOC112289446, LOC112289515, LOC112289545, LOC112289559, LOC112289571, LOC112289573, LOC112289680, LOC112289707, LOC112289745, LOC112289795, LOC112289807, LOC112289863, LOC112289865, LOC112289888, LOC112289908, LOC112289962, LOC112290003, LOC112290042, LOC112290103, LOC112290128, LOC112290166, LOC112290195, LOC112290221, LOC112290285, LOC112290352, LOC112290398, LOC112290416, LOC112290439, LOC112290445, LOC112290482, LOC112290534, LOC112290581, LOC112290599, LOC112290645, LOC112290659, LOC112290662, LOC112290665, LOC112290701, LOC112290785, LOC112290792, LOC112290797, LOC112290843, LOC112290844, LOC112290862, LOC112290900, LOC112290962, LOC112290963, LOC112290966, LOC112290971, LOC112291020, LOC112291132, LOC112291137, LOC112291215, LOC112291220, LOC112291221, LOC112291224, LOC112291294, LOC112291295, LOC112291302, LOC112291313, LOC112291323, LOC112291337, LOC112291345, LOC112291346, LOC112291384, LOC112291389, LOC112291391, LOC112291397, LOC112291434, LOC112291481, LOC112291496, LOC112291515, LOC112291548, LOC112291589, LOC112291599, LOC112291621, LOC112291670, LOC112291706, LOC112291731, LOC112291751, LOC112291813, LOC112291818, LOC112291876, LOC112291877, LOC112291887, LOC112291955, LOC112291999, LOC112292057, LOC112292258, LOC112292270, LOC112292348, LOC112292359, LOC112292366, LOC112292372, LOC112292378, LOC112292390, LOC112292402, LOC112292429, LOC112292457, LOC112292492, LOC112292509, LOC112292517, LOC112292553, LOC112292569, LOC112292642, LOC112292645, LOC112292673, LOC112292683, LOC112292703, LOC112292781, LOC112292818, LOC112292822, LOC112292827, LOC112292828, LOC112292847, LOC112292862, LOC112292873, LOC112292885, LOC112292901, LOC112293041, LOC112293043, LOC112293051, LOC112293095, LOC112293097, LOC112293173, LOC112293200, LOC112293214, LOC112293219, LOC112293257, LOC112293281, LOC112293292, LOC112293331, LOC112293356, LOC112293410, LOC112293428, LOC112293481, LOC112293489, LOC112293496, LOC112293500, LOC112293512, LOC112293519, LOC112293520, LOC112293521, LOC112293528, LOC112293563, LOC112293572, LOC112293631, LOC112293646, LOC112293662, LOC112293678, LOC112293686, LOC112293808, LOC112293814, LOC112293875, LOC112293899, LOC112293901, LOC112293903, LOC112293910, LOC112293914, LOC112293936, LOC112293951, LOC112293985, LOC112293992, LOC112293995, LOC112293999, LOC112294006, LOC112294030, LOC112294051, LOC112294054, LOC112294083, LOC112294085, LOC112294195, LOC112294378, LOC112294401, LOC112294406, LOC112294424, LOC112294438, LOC112294445, LOC112294463, LOC112294506, LOC112294508, LOC112294548, LOC112294568, LOC112294576, LOC112294585, LOC112294602, LOC112294626, LOC112294686, LOC112294714, LOC112294760, LOC112294790, LOC112294817, LOC112294838, LOC112294840, LOC112294925, LOC112294931, LOC112295015, LOC112295027, LOC112295029, LOC112295038, LOC112295085, LOC112295160, LOC112295190, LOC112295238, LOC112295246, LOC112295250, LOC112295287, LOC112295335, LOC112295361, LOC112295368, LOC112295369, LOC112295388, LOC112295397, LOC112295424, LOC112295439, LOC112295454, LOC112295463, LOC112295468, LOC112295490, LOC112295507, LOC112295582, LOC112295591, LOC112295592, LOC112295595, LOC112295711, LOC112295719, LOC112295737, LOC112295772, LOC112295808, LOC112295817, LOC112295845, LOC112295896, LOC112295939, LOC112295956, LOC112295958, LOC112295966, LOC112295993, LOC112296001, LOC112296002, LOC112296035, LOC112296042, LOC112296079, LOC112296080, LOC112296085, LOC112296097, LOC112296118, LOC112296150, Pp3c10_1870, Pp3c10_5790, Pp3c10_6670, Pp3c11_23350, Pp3c11_24210, Pp3c11_2820, Pp3c12_11200, Pp3c12_14950, Pp3c12_22350, Pp3c12_4480, Pp3c12_6560, Pp3c12_7330, Pp3c13_13830, Pp3c13_3410, Pp3c14_14170, Pp3c14_21790, Pp3c14_26780, Pp3c14_3500, Pp3c14_5980, Pp3c14_7330, Pp3c15_12840, Pp3c15_16350, Pp3c15_4530, Pp3c16_1480, Pp3c16_15390, Pp3c16_23740, Pp3c17_1140, Pp3c17_13270, Pp3c17_5710, Pp3c18_12510, Pp3c18_18400, Pp3c18_18940, Pp3c18_5400, Pp3c18_5430, Pp3c19_13670, Pp3c19_13790, Pp3c19_14520, Pp3c19_16810, Pp3c19_6350, Pp3c19_7712, Pp3c19_9050, Pp3c1_10390, Pp3c1_18520, Pp3c1_26770, Pp3c1_34170, Pp3c1_40030, Pp3c1_9830, Pp3c20_14190, Pp3c20_22440, Pp3c21_18150, Pp3c21_6120, Pp3c21_6820, Pp3c21_7670, Pp3c21_7690, Pp3c22_12780, Pp3c22_160, Pp3c22_17540, Pp3c23_21570, Pp3c24_1460, Pp3c24_15590, Pp3c25_12010, Pp3c25_13970, Pp3c26_10950, Pp3c26_10958, Pp3c27_1830, Pp3c27_2450, Pp3c27_3290, Pp3c27_7510, Pp3c2_10350, Pp3c2_20510, Pp3c2_2710, Pp3c2_32330, Pp3c2_36540, Pp3c3_12170, Pp3c3_18720, Pp3c3_29280, Pp3c3_830, Pp3c4_10250, Pp3c4_13840, Pp3c4_21280, Pp3c4_2410, Pp3c5_15490, Pp3c5_17730, Pp3c5_17830, Pp3c5_19240, Pp3c5_630, Pp3c6_10870, Pp3c6_18010, Pp3c6_8620, Pp3c7_11130, Pp3c7_1650, Pp3c7_18290, Pp3c7_22120, Pp3c7_22840, Pp3c7_5170, Pp3c8_14930, Pp3c8_15180, Pp3c9_19600, Pp3c9_2740, Pp3c9_5950, pgi
Oryza sativa Japonica Group genes: RBOHE, RBOHF